L-leucine biosynthesis in Dyella marensis

Class: Amino-acid biosynthesis. Proteins placed by automatic annotation (unreviewed entries).

Sub-pathway: L-leucine from 3-methyl-2-oxobutanoate
Step 1 of 4: 2-isopropylmalate synthase (EC 2.3.3.13). Genes: leuA (SAMN02799615_04064, A0A1I2JHE1)
  3-methyl-2-oxobutanoate + acetyl-CoA + H2O = (2S)-2-isopropylmalate + CoA + H(+) [RHEA:21524]
Step 2 of 4: 3-isopropylmalate dehydratase (EC 4.2.1.33). Genes: leuD (SAMN02799615_04067, A0A1I2JJL9), leuC (SAMN02799615_04066, A0A1I2JK95)
  (2R,3S)-3-isopropylmalate = (2S)-2-isopropylmalate [RHEA:32287]
Step 3 of 4: 3-isopropylmalate dehydrogenase (EC 1.1.1.85). Genes: leuB (SAMN02799615_04068, A0A1I2JJM7)
  (2R,3S)-3-isopropylmalate + NAD(+) = 4-methyl-2-oxopentanoate + CO2 + NADH [RHEA:32271]
Step 4 of 4: branched-chain-amino-acid transaminase (EC 2.6.1.42). Genes: ilvE (SAMN02799615_03004, A0A1I2HI57)
  L-leucine + 2-oxoglutarate = 4-methyl-2-oxopentanoate + L-glutamate [RHEA:18321]
  L-valine + 2-oxoglutarate = 3-methyl-2-oxobutanoate + L-glutamate [RHEA:24813]
  L-isoleucine + 2-oxoglutarate = (S)-3-methyl-2-oxopentanoate + L-glutamate [RHEA:24801]
Step 4 of 4: branched-chain-amino-acid transaminase (EC 2.6.1.42). Genes: ilvE (SAMN02799615_04065, A0A1I2JHF1)
  L-isoleucine + 2-oxoglutarate = (S)-3-methyl-2-oxopentanoate + L-glutamate [RHEA:24801]
  L-valine + 2-oxoglutarate = 3-methyl-2-oxobutanoate + L-glutamate [RHEA:24813]
  L-leucine + 2-oxoglutarate = 4-methyl-2-oxopentanoate + L-glutamate [RHEA:18321]
